Gut microbiome atlas model msp_1996: beta-Alanine metabolism
Organism: unclassified Candidatus Gastranaerophilales (metagenomic species pangenome msp_1996)
3 reactions.
The model file names no subsystems; reactions are grouped by the subsystem or pathway that their identifiers have in BiGG, VMH, KEGG or MetaCyc, so a group may be only a fragment of its pathway.

- L-Aspartate + H+ -> CO2 + beta-Alanine in the cytosol. L-Aspartate 1-carboxy-lyase (EC 4.1.1.11, 4.1.1.15), no gene assigned.
- ATP + beta-Alanine + Pantoate -> PPi + AMP + PAN in the cytosol. (R)-Pantoate:beta-alanine ligase (AMP-forming) (EC 6.3.2.1), no gene assigned.
- H2O + NAD + 3-Aminopropanal -> NADH + 2 H+ + beta-Alanine in the cytosol. beta-Aminopropion aldehyde:NAD+ oxidoreductase (EC 1.2.1.3), no gene assigned.